Organism: Carnobacterium divergens DSM 20623. Proteins placed by automatic annotation (unreviewed entries).

Member: N-acetylglucosaminyldiphosphoundecaprenol N-acetyl-beta-D-mannosaminyltransferase (EC 2.4.1.187). Genes: IV74_GL000125 (A0A0R2HXJ0)
  UDP-N-acetyl-alpha-D-mannosamine + N-acetyl-alpha-D-glucosaminyl-di-trans,octa-cis-undecaprenyl diphosphate = N-acetyl-beta-D-mannosaminyl-(1->4)-N-acetyl-alpha-D-glucosaminyl di-trans,octa-cis-undecaprenyl diphosphate + UDP + H(+) [RHEA:16053]

Pathway: teichoic acid biosynthesis (cell wall biogenesis) in Carnobacterium divergens DSM 20623.
